One subsystem of EMBL GEMs Thermoflexibacter ruber GEY DSM 9560, a genome-scale metabolic model of Thermoflexibacter ruber GEY DSM 9560: 4 reactions and 3 genes.
The model file names no subsystems; reactions are grouped by the subsystem or pathway that their identifiers have in BiGG, VMH, KEGG or MetaCyc, so a group may be only a fragment of its pathway.

1. Acyl Carrier Protein Synthase, EC 3.6.1.-
   CoA + H2O -> 2 H+ + Pantetheine 4'-phosphate + Adenosine 3',5'-bisphosphate  (cytosol)
   Genes: WP_091544992.1

2. Oxygen Independent coproporphyrinogen-III oxidase
   2 S-Adenosyl-L-methionine + Coproporphyrinogen III + 2 NADPH + 2 Ferredoxin (oxidized form 4:2) -> 2 CO2 + 2 5'-Deoxyadenosine + 2 H+ + 2 L-Methionine + 2 NADP+ + Protoporphyrinogen IX + 2 Ferredoxin (reduced form 4:2)  (cytosol)
   Genes: WP_091549455.1

3. 5,10-methylenetetrahydrofolate reductase (FADH2), EC 1.7.99.5
   FADH2 + H+ + 5,10-Methylenetetrahydrofolate -> 5-Methyltetrahydrofolate + FAD  (cytosol)

4. Phosphopantothenate-cysteine ligase, EC 6.3.2.5
   D-4'-Phosphopantothenate + CTP + L-Cysteine -> N-((R)-4-Phosphopantothenoyl)-L-cysteine + CDP + H+ + Phosphate  (cytosol)
   Genes: WP_091538905.1

Subsystem: Vitamins and Cofactor Biosynthesis